Polypeptide chain elongation in Aspergillus puulaauensis

Class: Protein biosynthesis. Proteins placed by automatic annotation (unreviewed entries).

Member. Genes: TEF3 (APUU_70257S, A0A7R7XVW1)
  ATP + H2O = ADP + phosphate + H(+) [RHEA:13065]
Other members. Genes: MEF1 (APUU_40558A, A0A7R8ALM3)
